# Secondary metabolism > terpenoids > cycloartenol biosynthesis > squalene synthase

Organism: Petunia axillaris
Source: MapMan bin assignment (PLAZA 5.0)

Genes assigned to this bin (4):
Peaxi162Scf00016g00152, Peaxi162Scf00285g00432, Peaxi162Scf00003g04242, Peaxi162Scf00003g00613

Identifier: 9.1.5.1
Parent bin: Secondary metabolism > terpenoids > cycloartenol biosynthesis
